Carbon fixation in photosynthetic organisms - Bacteroides difficilis
KEGG pathway bds00710
Organism: Bacteroides difficilis (Prokaryotes > Bacteria > Bacteroidota > Bacteroides)
Genes are placed on KEGG's reference pathway by orthology. The organism may not use every step.
Only part of this genome's gene assignments is listed here.
Class: Metabolism > Energy metabolism

[Reactions]
  3-Phospho-D-glyceroyl phosphate => D-Glyceraldehyde 3-phosphate. D-Glyceraldehyde 3-phosphate + Orthophosphate + NAD+ <=> 3-Phospho-D-glyceroyl phosphate + NADH + H+ (R01061, EC 1.2.1.12). Catalysed by glyceraldehyde 3-phosphate dehydrogenase (phosphorylating): gap (ACNOGP_08955).
  D-Glyceraldehyde 3-phosphate <=> Glycerone phosphate (R01015, EC 5.3.1.1). Catalysed by triosephosphate isomerase (TIM): tpiA (ACNOGP_07715).
  D-Ribose 5-phosphate <=> D-Ribulose 5-phosphate (R01056, EC 5.3.1.6). Catalysed by ribose 5-phosphate isomerase B: rpiB (ACNOGP_17680).
  Pyruvate => Phosphoenolpyruvate. ATP + Pyruvate + Orthophosphate <=> AMP + Phosphoenolpyruvate + Diphosphate (R00206, EC 2.7.9.1). Catalysed by pyruvate, orthophosphate dikinase: ppdK (ACNOGP_13740).
  Oxaloacetate => Phosphoenolpyruvate. ATP + Oxaloacetate <=> ADP + Phosphoenolpyruvate + CO2 (R00341, EC 4.1.1.49). Catalysed by phosphoenolpyruvate carboxykinase (ATP): pckA (ACNOGP_06440).
